EMBL GEMs Corynebacterium kutscheri DSM 20755: Galactose metabolism
Organism: Corynebacterium kutscheri DSM 20755
3 reactions and 1 gene.
The model file names no subsystems; reactions are grouped by the subsystem or pathway that their identifiers have in BiGG, VMH, KEGG or MetaCyc, so a group may be only a fragment of its pathway.

1. Galactose 1 phosphate uridylyltransferase, EC 2.7.7.64
   Alpha-D-Galactose 1-phosphate + H+ + UTP <=> Diphosphate + UDPgalactose  (cytosol)
   Genes: WP_046441310.1

2. Beta-glucuronidase (tryptophanyl)
   H2O + Tryptophanyl-beta-D-glucuronide => D-Glucuronate + H+ + L-Tryptophan  (cytosol)

3. Glucuronosyltransferase (tryptophanyl)
   L-Tryptophan + UDP-D-glucuronate <=> UDP + Tryptophanyl-beta-D-glucuronide  (cytosol)